Organism: Aspergillus phoenicis ATCC 13157. Proteins placed by automatic annotation (unreviewed entries).

Sub-pathway: XMP from IMP
Step 1 of 1: IMP dehydrogenase (EC 1.1.1.205). Genes: M752DRAFT_274434 (A0A370PSJ8)
  IMP + NAD(+) + H2O = XMP + NADH + H(+) [RHEA:11708]

Pathway: XMP biosynthesis via de novo pathway (purine metabolism) in Aspergillus phoenicis ATCC 13157.
